agammaglobulinemia 8B
Mus musculus, Rat Genome Database disease ontology annotations

An agammaglobulinemia that is characterized by onset of recurrent infections in early childhood and that has material basis in homozygous loss-of-function mutation in the TCF3 gene on chromosome 19p13.

Identifier: DOID:0081143
Synonyms: agammaglobulinemia 8B, autosomal recessive; agammaglobulinemia, autosomal recessive, due to TCF3 defect; AGM8B
Parent terms: is a autosomal recessive disease; is a Agammaglobulinemia 8
Evidence codes: ISO sequence orthology

Genes annotated directly (1):
- Tcf3 (transcription factor 3): ISO from OMIM; ISO from ClinVar PMID:25741868
